A KEGG organism pathway
Organism: Fructobacillus americanaquae (Prokaryotes > Bacteria > Bacilli > Fructobacillus)
Derived from the reference map by orthology, which does not show that the pathway is active here.

[Interactions and regulation (reference wiring, genes placed by orthology)]
dltD binds dltB.
dltC binds D-Alanine.

[Genes]
M3M36_00340: N-acetylmuramoyl-L-alanine amidase [K01448; EC 3.5.1.28]
M3M36_03385: trypsin-like peptidase domain-containing protein [K04771; EC 3.4.21.107]
M3M36_04860: trypsin-like peptidase domain-containing protein [K04771; EC 3.4.21.107]
dltA (M3M36_04815): D-alanine--poly(phosphoribitol) ligase subunit DltA [K03367; EC 6.1.1.13]
dltB (M3M36_04820): D-alanyl-lipoteichoic acid biosynthesis protein DltB [K03739]
dltC (M3M36_04825): D-alanine--poly(phosphoribitol) ligase subunit DltC [K14188; EC 6.1.1.13]
dltD (M3M36_04830): D-alanyl-lipoteichoic acid biosynthesis protein DltD [K03740]

This pathway is Cationic antimicrobial peptide (CAMP) resistance - Fructobacillus americanaquae.
KEGG pathway fru01503
Class: Human Diseases > Drug resistance: antimicrobial
